Entner-Doudoroff pathway in Leucothrix arctica

Class: Carbohydrate metabolism. Proteins placed by automatic annotation (unreviewed entries).

Member: phosphogluconate dehydratase (EC 4.2.1.12). Genes: edd (DKT75_13990, A0A317C924)
  6-phospho-D-gluconate = 2-dehydro-3-deoxy-6-phospho-D-gluconate + H2O [RHEA:17277]
